One subsystem of EMBL GEMs Tepidimonas fonticaldi PL17, a genome-scale metabolic model of Tepidimonas fonticaldi PL17: 24 reactions and 2 genes.
The model file names no subsystems; reactions are grouped by the subsystem or pathway that their identifiers have in BiGG, VMH, KEGG or MetaCyc, so a group may be only a fragment of its pathway.

1. 3 Hydroxyacyl ACPCoA Transacylase
   (R)-3-Hydroxydecanoyl-[acyl-carrier protein] + Coenzyme A <=> Acyl carrier protein + (R)-Hydroxydecanoyl-CoA  (cytosol)

2. 3 Hydroxyacyl ACPCoA Transacylase
   (R)-3-Hydroxydodecanoyl-[acyl-carrier protein] + Coenzyme A <=> Acyl carrier protein + (R)-3-Hydroxydodecanoyl-CoA  (cytosol)

3. 3 Hydroxyacyl ACPCoA Transacylase
   (R)-3-Hydroxytetradecanoyl-[acyl-carrier protein] + Coenzyme A <=> Acyl carrier protein + (R)-3-hydroxytetradecanoyl-coa  (cytosol)

4. 3 Hydroxyacyl ACPCoA Transacylase
   (R)-3-Hydroxyhexanoyl-[acyl-carrier protein] + Coenzyme A <=> Acyl carrier protein + (R)-Hydroxyhexanoyl-CoA  (cytosol)

5. 3 Hydroxyacyl ACPCoA Transacylase
   (R)-3-Hydroxyoctanoyl-[acyl-carrier protein] + Coenzyme A <=> Acyl carrier protein + (R)-Hydroxyoctanoyl-CoA  (cytosol)

6. PHAPC80
   (R)-Hydroxyoctanoyl-CoA + Medium-chain length Polyhydroxyalkanoate growing. => Coenzyme A + C8:0-Medium-chain length Polyhydroxyalkanoate.  (cytosol)
   Genes: WP_082955490.1

7. DPHAPC80
   Coenzyme A + C8:0-Medium-chain length Polyhydroxyalkanoate. => (R)-Hydroxyoctanoyl-CoA + Medium-chain length Polyhydroxyalkanoate growing.  (cytosol)

8. 3R  3 Hydroxyacyl CoANADP oxidoreductase, EC 1.1.1.36
   3-Oxooctanoyl-CoA + H+ + Nicotinamide adenine dinucleotide phosphate - reduced <=> Nicotinamide adenine dinucleotide phosphate + (R)-Hydroxyoctanoyl-CoA  (cytosol)
   Genes: WP_068606670.1

9. PHAPC100
   (R)-Hydroxydecanoyl-CoA + Medium-chain length Polyhydroxyalkanoate growing. => Coenzyme A + C10:0-Medium-chain length Polyhydroxyalkanoate.  (cytosol)
   Genes: WP_082955490.1

10. DPHAPC100
   Coenzyme A + C10:0-Medium-chain length Polyhydroxyalkanoate. => (R)-Hydroxydecanoyl-CoA + Medium-chain length Polyhydroxyalkanoate growing.  (cytosol)

11. 3R  3 Hydroxyacyl CoANADP oxidoreductase, EC 1.1.1.36
   3-Oxodecanoyl-CoA + H+ + Nicotinamide adenine dinucleotide phosphate - reduced <=> Nicotinamide adenine dinucleotide phosphate + (R)-Hydroxydecanoyl-CoA  (cytosol)
   Genes: WP_068606670.1

12. PHAPC120
   (R)-3-Hydroxydodecanoyl-CoA + Medium-chain length Polyhydroxyalkanoate growing. => Coenzyme A + C12:0-Medium-chain length Polyhydroxyalkanoate.  (cytosol)
   Genes: WP_082955490.1

13. DPHAPC120
   Coenzyme A + C12:0-Medium-chain length Polyhydroxyalkanoate. => (R)-3-Hydroxydodecanoyl-CoA + Medium-chain length Polyhydroxyalkanoate growing.  (cytosol)

14. R  Hydroxyacyl CoANADP oxidoreductase
   3-Oxododecanoyl-CoA + H+ + Nicotinamide adenine dinucleotide phosphate - reduced <=> Nicotinamide adenine dinucleotide phosphate + (R)-3-Hydroxydodecanoyl-CoA  (cytosol)
   Genes: WP_068606670.1

15. PHAPC121
   (R)-Hydroxydodecanoyl-5-en-CoA + Medium-chain length Polyhydroxyalkanoate growing. => Coenzyme A + C12:1-Medium-chain length Polyhydroxyalkanoate.  (cytosol)
   Genes: WP_082955490.1

16. DPHAPC121
   Coenzyme A + C12:1-Medium-chain length Polyhydroxyalkanoate. => (R)-Hydroxydodecanoyl-5-en-CoA + Medium-chain length Polyhydroxyalkanoate growing.  (cytosol)

17. PHAPC140
   (R)-3-hydroxytetradecanoyl-coa + Medium-chain length Polyhydroxyalkanoate growing. => Coenzyme A + C14:0-Medium-chain length Polyhydroxyalkanoate.  (cytosol)
   Genes: WP_082955490.1

18. DPHAPC140
   Coenzyme A + C14:0-Medium-chain length Polyhydroxyalkanoate. => (R)-3-hydroxytetradecanoyl-coa + Medium-chain length Polyhydroxyalkanoate growing.  (cytosol)

19. 3R  3 Hydroxyacyl CoANADP oxidoreductase, EC 1.1.1.36
   3-Oxotetradecanoyl-CoA + H+ + Nicotinamide adenine dinucleotide phosphate - reduced <=> Nicotinamide adenine dinucleotide phosphate + (R)-3-hydroxytetradecanoyl-coa  (cytosol)
   Genes: WP_068606670.1

20. PHAPC141
   (R)-3-hydroxy-cis-myristol-7-eoyl-CoA + Medium-chain length Polyhydroxyalkanoate growing. => Coenzyme A + C14:1-Medium-chain length Polyhydroxyalkanoate.  (cytosol)
   Genes: WP_082955490.1

21. DPHAPC141
   Coenzyme A + C14:1-Medium-chain length Polyhydroxyalkanoate. => (R)-3-hydroxy-cis-myristol-7-eoyl-CoA + Medium-chain length Polyhydroxyalkanoate growing.  (cytosol)

22. PHAPC60
   (R)-Hydroxyhexanoyl-CoA + Medium-chain length Polyhydroxyalkanoate growing. => Coenzyme A + C6:0-Medium-chain length Polyhydroxyalkanoate  (cytosol)
   Genes: WP_082955490.1

23. DPHAPC60
   Coenzyme A + C6:0-Medium-chain length Polyhydroxyalkanoate => (R)-Hydroxyhexanoyl-CoA + Medium-chain length Polyhydroxyalkanoate growing.  (cytosol)

24. 3R  3 Hydroxyacyl CoANADP oxidoreductase, EC 1.1.1.36
   3-Oxohexanoyl-CoA + H+ + Nicotinamide adenine dinucleotide phosphate - reduced <=> Nicotinamide adenine dinucleotide phosphate + (R)-Hydroxyhexanoyl-CoA  (cytosol)
   Genes: WP_068606670.1

Genes: WP_082955490.1, WP_068606670.1

Subsystem: PHAs Metabolism